Organism: Phaeobacter porticola. Proteins placed by automatic annotation (unreviewed entries).

Sub-pathway: lipid IV(A) from (3R)-3-hydroxytetradecanoyl-[acyl-carrier-protein] and UDP-N-acetyl-alpha-D-glucosamine
Step 1 of 6: acyl-[acyl-carrier-protein]--UDP-N-acetylglucosamine O-acyltransferase (EC 2.3.1.129). Genes: lpxA (PhaeoP97_01427, A0A1L3I406)
  a (3R)-hydroxyacyl-[ACP] + UDP-N-acetyl-alpha-D-glucosamine = a UDP-3-O-[(3R)-3-hydroxyacyl]-N-acetyl-alpha-D-glucosamine + holo-[ACP] [RHEA:67812]
Step 2 of 6: UDP-3-O-acyl-N-acetylglucosamine deacetylase (EC 3.5.1.108). Genes: lpxC (PhaeoP97_00939, A0A1L3I2N5)
  a UDP-3-O-[(3R)-3-hydroxyacyl]-N-acetyl-alpha-D-glucosamine + H2O = a UDP-3-O-[(3R)-3-hydroxyacyl]-alpha-D-glucosamine + acetate [RHEA:67816]
Step 6 of 6: tetraacyldisaccharide 4'-kinase (EC 2.7.1.130). Genes: lpxK (PhaeoP97_03261, A0A1L3I8U1)
  a lipid A disaccharide + ATP = a lipid IVA + ADP + H(+) [RHEA:67840]

Pathway: lipid IV(A) biosynthesis (glycolipid biosynthesis) in Phaeobacter porticola.
